A KEGG organism pathway
Organism: Candidatus Kaistella beijingensis (Prokaryotes > Bacteria > Bacteroidota > Kaistella)
Projected from a reference pathway through KEGG orthologs, so not all of it need apply to this organism.

Genes:
recJ (J4771_10730): single-stranded-DNA-specific exonuclease RecJ [K07462; EC 3.1.-.-]
J4771_12340: single-stranded DNA-binding protein [K03111]
J4771_04735: DNA replication/repair protein RecF [K03629]
recO (J4771_04285): DNA repair protein RecO [K03584]
recR (J4771_12880): recombination protein RecR [K06187]
recA (J4771_10855): recombinase RecA [K03553]
polA (J4771_03855): DNA polymerase I [K02335; EC 2.7.7.7]
ruvA (J4771_07040): Holliday junction branch migration protein RuvA [K03550]
ruvB (J4771_11285): Holliday junction branch migration DNA helicase RuvB [K03551; EC 5.6.2.4]
ruvC (J4771_11225): crossover junction endodeoxyribonuclease RuvC [K01159; EC 3.1.21.10]
recG (J4771_02960): ATP-dependent DNA helicase RecG [K03655; EC 5.6.2.4]
J4771_05045: putative DNA binding domain-containing protein [K03655; EC 5.6.2.4]
dnaE (J4771_02100): DNA polymerase III subunit alpha [K02337; EC 2.7.7.7]
J4771_06475: DNA polymerase III subunit alpha [K02337; EC 2.7.7.7]
dnaN (J4771_04000): DNA polymerase III subunit beta [K02338; EC 2.7.7.7]
dnaX (J4771_02510): DNA polymerase III subunit gamma/tau [K02343; EC 2.7.7.7]
holA (J4771_04110): DNA polymerase III subunit delta [K02340; EC 2.7.7.7]
J4771_02015: DNA polymerase III subunit delta' [K02341; EC 2.7.7.7]
J4771_03765: 3'-5' exonuclease [K02342; EC 2.7.7.7]
J4771_08515: 3'-5' exonuclease [K02342; EC 2.7.7.7]
J4771_12575: 3'-5' exonuclease [K02342; EC 2.7.7.7]
priA (J4771_03680): primosomal protein N' [K04066; EC 5.6.2.4]

This pathway is Homologous recombination - Candidatus Kaistella beijingensis.
KEGG pathway kbe03440
Class: Genetic Information Processing > Replication and repair
